XMP biosynthesis via de novo pathway in Agarivorans albus MKT 106

Class: Purine metabolism. Proteins placed by automatic annotation (unreviewed entries).

Sub-pathway: XMP from IMP
Step 1 of 1: IMP dehydrogenase (EC 1.1.1.205). Genes: guaB (AALB_1527, R9PJB4)
  IMP + NAD(+) + H2O = XMP + NADH + H(+) [RHEA:11708]
